Pathway: Nicotinate and nicotinamide metabolism - Pyrobaculum ferrireducens
KEGG pathway pyr00760
Organism: Pyrobaculum ferrireducens (Prokaryotes > Archaea > Thermoproteota > Pyrobaculum)
The steps and any description are KEGG's general ones. This genome's genes are matched to them by orthology.
Class: Metabolism > Metabolism of cofactors and vitamins

## Reactions
- L-Aspartate => Iminoaspartate. L-Aspartate + NAD+ <=> Iminoaspartate + NADH + H+ (R07410, EC 1.4.1.21). Catalysed by aspartate dehydrogenase: P186_0988.
- L-Aspartate => Iminoaspartate. L-Aspartate + NADP+ <=> Iminoaspartate + NADPH + H+ (R07407, EC 1.4.1.21). Catalysed by aspartate dehydrogenase: P186_0988.
- Nicotinate D-ribonucleotide <=> Deamino-NAD+. ATP + Nicotinate D-ribonucleotide <=> Diphosphate + Deamino-NAD+ (R03005, EC 2.7.7.1). Catalysed by nicotinamide-nucleotide adenylyltransferase: P186_0532, P186_2728.
- Deamino-NAD+ => NAD+. ATP + Deamino-NAD+ + Ammonia <=> AMP + Diphosphate + NAD+ (R00189, EC 6.3.1.5). Catalysed by NAD+ synthase: P186_2588.
- Nicotinate D-ribonucleotide <=> Nicotinate. Nicotinate D-ribonucleotide + Diphosphate + ADP + Orthophosphate <=> Nicotinate + 5-Phospho-alpha-D-ribose 1-diphosphate + ATP + H2O + H+ (R01724, EC 6.3.4.21). Catalysed by nicotinate phosphoribosyltransferase: P186_1543.
- Nicotinate D-ribonucleotide => Nicotinate D-ribonucleoside. Nicotinate D-ribonucleotide + H2O <=> Nicotinate D-ribonucleoside + Orthophosphate (R03346, EC 3.1.3.5). Catalysed by 5'/3'-nucleotidase: P186_0669, P186_1612.
- Nicotinamide D-ribonucleotide <=> NAD+. ATP + Nicotinamide D-ribonucleotide <=> Diphosphate + NAD+ (R00137, EC 2.7.7.1). Catalysed by nicotinamide-nucleotide adenylyltransferase: P186_0532, P186_2728.
- NAD+ => NADP+. ATP + NAD+ <=> ADP + NADP+ (R00104, EC 2.7.1.23). Catalysed by NAD+ kinase: P186_2142.
- NAD+ => Nicotinamide. NAD+ + Histone N6-acetyl-L-lysine + H2O <=> Nicotinamide + Histone-L-lysine + O-Acetyl-ADP-ribose + H+ (R10633, EC 2.3.1.286). Catalysed by NAD-dependent protein deacetylase/lipoamidase: P186_0659, P186_1569.
- NAD+ => Nicotinamide. NAD+ + Protein N6-acetyl-L-lysine + H2O <=> Nicotinamide + Protein lysine + O-Acetyl-ADP-ribose + H+ (R10634, EC 2.3.1.286). Catalysed by NAD-dependent protein deacetylase/lipoamidase: P186_0659, P186_1569.
- Nicotinamide D-ribonucleotide => Nicotinamide-beta-riboside. Nicotinamide D-ribonucleotide + H2O <=> Nicotinamide-beta-riboside + Orthophosphate (R02323, EC 3.1.3.5). Catalysed by 5'/3'-nucleotidase: P186_0669, P186_1612.
